23S rRNA modification in Sporomusa termitida DSM 4440

Genome GCF_007641255.1 (Negativicutes); 7 of 12 orthologous groups present.

- RlmH, 23S rRNA pseudoU1915 N3-methylase RlmH (COG1576; EC 2.1.1.177): SPTER_RS20510 (WP_144352099.1, 159 aa)
- RlmK, 23S rRNA G2069 N7-methylase RlmK or C1962 C5-methylase RlmI (COG1092; EC 2.1.1.264): SPTER_RS00030 (WP_144348490.1, 394 aa)
- RlmN, 23S rRNA A2503 and tRNA A37 adenine C2-methylase RlmN (COG0820; EC 2.1.1.192): SPTER_RS09870 (WP_144350259.1, 352 aa)
- RlhA, 23S rRNA C2501 and tRNA U34 5'-hydroxylation protein RlhA/YrrN/YrrO (COG0826): SPTER_RS10605 (WP_144350387.1, 412 aa), SPTER_RS10895 (WP_246105570.1, 834 aa), SPTER_RS11830 (WP_144350587.1, 655 aa)
- RluA, 23S rRNA- or tRNA-specific pseudouridine synthase RluA (COG0564; EC 5.4.99.28;EC 5.4.99.29): SPTER_RS06270 (WP_144349539.1, 299 aa), SPTER_RS09960 (WP_144350277.1, 329 aa), SPTER_RS12205 (WP_144350658.1, 296 aa)
- MrnC, 23S rRNA maturation mini-RNase III (COG1939; EC 3.1.26.-): SPTER_RS00125 (WP_144348505.1, 161 aa)
- YhaM, 23S rRNA maturation 3'-5' exoribonuclease YhaM (COG3481): SPTER_RS11380 (WP_211367545.1, 388 aa), SPTER_RS21925 (WP_144352333.1, 323 aa)
Not found in this genome: RlmE (COG0293), RlmF (COG3129), RlmJ (COG2961), RlmL (COG0116), RlmM (COG2933)
